Organism: endosymbiont of Tevnia jerichonana (vent Tica). Proteins placed by automatic annotation (unreviewed entries).

Member. Genes: pptA (TevJSym_aa02380, G2FBF3)
  apo-[peptidyl-carrier protein] + CoA = holo-[peptidyl-carrier protein] + adenosine 3',5'-bisphosphate + H(+) [RHEA:46228]
  apo-[aryl-carrier protein] + CoA = holo-[aryl-carrier protein] + adenosine 3',5'-bisphosphate + H(+) [RHEA:48404]

Pathway: enterobactin biosynthesis (siderophore biosynthesis) in endosymbiont of Tevnia jerichonana (vent Tica).
